Fructose and mannose metabolism in Reyranella soli NBRC 108950
Subsystem of AGORA2 Reyranella soli NBRC 108950, a genome-scale metabolic model of Reyranella soli NBRC 108950, version 2.01. It holds 13 reactions and 11 genes.

reaction | equation | compartment | EC | gene rule | PMID
L-fucose isomerase | L-fucose <=> L-fuculose | cytosol | 5.3.1.25 | - | -
L-fuculokinase | ATP + L-fuculose => ADP + L-Fuculose 1-phosphate + H+ | cytosol | 2.7.1.51 | - | -
L-fuculose 1-phosphate aldolase | L-Fuculose 1-phosphate <=> Dihydroxyacetone phosphate + (S)-lactaldehyde | cytosol | 4.1.2.17 | - | -
Rhamnulose-1-phosphate aldolase | L-Rhamnulose 1-phosphate <=> Dihydroxyacetone phosphate + (S)-lactaldehyde | cytosol | 4.1.2.19 | - | -
Hexokinase (D-Fructose:ATP) | ATP + D-Fructose => ADP + D-Fructose 6-phosphate + H+ | cytosol | 2.7.1.1, 2.7.1.4 | Reyranella_soli_NBRC_108950__.RAST.CDS.2975 | -
D-Fructose-6-phosphate D-erythrose-4-phosphate-lyase | D-Fructose 6-phosphate + phosphate => Acetyl phosphate + D-Erythrose 4-phosphate + H2O | cytosol | 4.1.2.22 | Reyranella_soli_NBRC_108950__.RAST.CDS.1599 | -
Mannose-6-Phosphate Isomerase | D-Mannose 6-phosphate <=> D-Fructose 6-phosphate | cytosol | 5.3.1.8 | Reyranella_soli_NBRC_108950__.RAST.CDS.3833 or Reyranella_soli_NBRC_108950__.RAST.CDS.4829 or Reyranella_soli_NBRC_108950__.RAST.CDS.5137 | -
Mannose-1-Phosphate Guanylyltransferase (GDP) | GDP + H+ + D-Mannose 1-phosphate => GDP-alpha-D-mannose(2-) + phosphate | cytosol | 2.7.7.22 | Reyranella_soli_NBRC_108950__.RAST.CDS.4985 or Reyranella_soli_NBRC_108950__.RAST.CDS.3558 or Reyranella_soli_NBRC_108950__.RAST.CDS.3833 | -
GDP-D-Mannose Dehydratase | GDP-alpha-D-mannose(2-) => GDP-4-dehydro-6-deoxy-alpha-D-mannose(2-) + H2O | cytosol | 4.2.1.47 | Reyranella_soli_NBRC_108950__.RAST.CDS.1174 or Reyranella_soli_NBRC_108950__.RAST.CDS.4995 | -
GDP-L-Fucose Synthase | GDP-4-dehydro-6-deoxy-alpha-D-mannose(2-) + H+ + NADPH => GDP-L-fucose(2-) + NADP+ | cytosol | 1.1.1.271 | Reyranella_soli_NBRC_108950__.RAST.CDS.4994 | -
Phosphomannomutase | D-Mannose 1-phosphate <=> D-Mannose 6-phosphate | cytosol | 5.4.2.8 | Reyranella_soli_NBRC_108950__.RAST.CDS.963 | -
L-rhamnose isomerase | L-Rhamnose <=> L-Rhamnulose | cytosol | 5.3.1.14 | - | -
rhamnulokinase | ATP + L-Rhamnulose => ADP + H+ + L-Rhamnulose 1-phosphate | cytosol | 2.7.1.5 | - | -

Genes: Reyranella_soli_NBRC_108950__.RAST.CDS.1599, Reyranella_soli_NBRC_108950__.RAST.CDS.4994, Reyranella_soli_NBRC_108950__.RAST.CDS.1174, Reyranella_soli_NBRC_108950__.RAST.CDS.4995, Reyranella_soli_NBRC_108950__.RAST.CDS.2975, Reyranella_soli_NBRC_108950__.RAST.CDS.4985, Reyranella_soli_NBRC_108950__.RAST.CDS.3558, Reyranella_soli_NBRC_108950__.RAST.CDS.3833, Reyranella_soli_NBRC_108950__.RAST.CDS.4829, Reyranella_soli_NBRC_108950__.RAST.CDS.5137, Reyranella_soli_NBRC_108950__.RAST.CDS.963